Lanosterol biosynthesis in Tichodroma muraria

Class: Terpene metabolism. Proteins placed by automatic annotation (unreviewed entries).

Sub-pathway: lanosterol from farnesyl diphosphate
Step 1 of 3: squalene synthase (EC 2.5.1.21). Genes: Fdft1 (TICMUR_R06072, A0A850ZK02)
  2 (2E,6E)-farnesyl diphosphate + NADH + H(+) = squalene + 2 diphosphate + NAD(+) [RHEA:32299]
  2 (2E,6E)-farnesyl diphosphate + NADPH + H(+) = squalene + 2 diphosphate + NADP(+) [RHEA:32295]
  presqualene diphosphate + NADH + H(+) = squalene + diphosphate + NAD(+) [RHEA:22228]
  2 (2E,6E)-farnesyl diphosphate = presqualene diphosphate + diphosphate [RHEA:22672]
  presqualene diphosphate + NADPH + H(+) = squalene + diphosphate + NADP(+) [RHEA:22232]
Step 2 of 3: squalene monooxygenase (EC 1.14.14.17). Genes: Sqle (TICMUR_R11636, A0A850ZGK1)
  squalene + reduced [NADPH--hemoprotein reductase] + O2 = (S)-2,3-epoxysqualene + oxidized [NADPH--hemoprotein reductase] + H2O + H(+) [RHEA:25282]
